Organism: Orycteropus afer afer. Proteins placed by automatic annotation (unreviewed entries).

Sub-pathway: S-adenosylmethioninamine from S-adenosyl-L-methionine
Step 1 of 1: adenosylmethionine decarboxylase (EC 4.1.1.50). Genes: AMD1 (A0A8B6ZTI0)
  S-adenosyl-L-methionine + H(+) = S-adenosyl 3-(methylsulfanyl)propylamine + CO2 [RHEA:15981]

Pathway: S-adenosylmethioninamine biosynthesis (amine and polyamine biosynthesis) in Orycteropus afer afer.
